Organism: Beta vulgaris
Source: MapMan bin assignment (PLAZA 5.0)

Genes assigned to this bin (2):
- EL10Ac1g02159
- EL10Ac6g15520

MapMan bin: Vesicle trafficking > endocytic trafficking > Retromer-mediated protein recycling > Retromer complex > component VPS35
Identifier: 22.4.2.1.1
Parent bin: Vesicle trafficking > endocytic trafficking > Retromer-mediated protein recycling > Retromer complex
